Pathway: Glycolysis / Gluconeogenesis - Leifsonia sp. PS1209
KEGG pathway leif00010
Organism: Leifsonia sp. PS1209 (Prokaryotes > Bacteria > Actinomycetota > Leifsonia)
Genes are placed on KEGG's reference pathway by orthology. The organism may not use every step.
Only part of this genome's gene assignments is listed here.
Class: Metabolism > Carbohydrate metabolism

[Glycolysis (Embden-Meyerhof pathway), glucose => pyruvate (module M00001, complete in this genome)]
1. alpha-D-Glucose => alpha-D-Glucose 6-phosphate. ATP + alpha-D-Glucose <=> ADP + alpha-D-Glucose 6-phosphate (R01786, EC 2.7.1.2). Catalysed by glucokinase: HF024_00685.
2. alpha-D-Glucose 6-phosphate <=> D-Fructose 6-phosphate (R13199, EC 5.3.1.9). Catalysed by glucose-6-phosphate isomerase: HF024_10350.
3. D-Fructose 6-phosphate => D-Fructose 1,6-bisphosphate. ATP + D-Fructose 6-phosphate <=> ADP + D-Fructose 1,6-bisphosphate (R00756, EC 2.7.1.11). Catalysed by ATP-dependent phosphofructokinase / diphosphate-dependent phosphofructokinase: HF024_07035.
4. D-Fructose 1,6-bisphosphate <=> Glycerone phosphate + D-Glyceraldehyde 3-phosphate (R01068, EC 4.1.2.13). Catalysed by fructose-bisphosphate aldolase, class II: fbaA (HF024_12505), HF024_14300.
5. Glycerone phosphate <=> D-Glyceraldehyde 3-phosphate. D-Glyceraldehyde 3-phosphate <=> Glycerone phosphate (R01015, EC 5.3.1.1). Catalysed by triosephosphate isomerase (TIM): HF024_10380.
6. D-Glyceraldehyde 3-phosphate <=> 3-Phospho-D-glyceroyl phosphate. D-Glyceraldehyde 3-phosphate + Orthophosphate + NAD+ <=> 3-Phospho-D-glyceroyl phosphate + NADH + H+ (R01061, EC 1.2.1.12). Catalysed by glyceraldehyde 3-phosphate dehydrogenase (phosphorylating): gap (HF024_03390), gap (HF024_10390).
7. 3-Phospho-D-glyceroyl phosphate <=> 3-Phospho-D-glycerate. Reaction R01512.
8. 3-Phospho-D-glycerate <=> 2-Phospho-D-glycerate. 2-Phospho-D-glycerate <=> 3-Phospho-D-glycerate (R01518, EC 5.4.2.11). Catalysed by 2,3-bisphosphoglycerate-dependent phosphoglycerate mutase: HF024_14030, HF024_15860.
9. 2-Phospho-D-glycerate <=> Phosphoenolpyruvate. 2-Phospho-D-glycerate <=> Phosphoenolpyruvate + H2O (R00658, EC 4.2.1.11). Catalysed by enolase 1/2/3: eno (HF024_12765), eno (HF024_15875).
10. Phosphoenolpyruvate => Pyruvate. ATP + Pyruvate <=> ADP + Phosphoenolpyruvate (R00200, EC 2.7.1.40). Catalysed by pyruvate kinase: pyk (HF024_10600).

[Gluconeogenesis, oxaloacetate => fructose-6P (module M00003, complete in this genome)]
1. Oxaloacetate => Phosphoenolpyruvate. GTP + Oxaloacetate <=> GDP + Phosphoenolpyruvate + CO2 (R00431, EC 4.1.1.32). Catalysed by phosphoenolpyruvate carboxykinase (GTP): HF024_04725. Alternatively: ITP + Oxaloacetate <=> IDP + Phosphoenolpyruvate + CO2 (R00726, EC 4.1.1.32). Catalysed by phosphoenolpyruvate carboxykinase (GTP): HF024_04725.
2. Phosphoenolpyruvate <=> 2-Phospho-D-glycerate. Reaction R00658 (eno), as in step 9 of module M00001.
3. 2-Phospho-D-glycerate <=> 3-Phospho-D-glycerate. Reaction R01518 (HF024_14030, HF024_15860), as in step 8 of module M00001.
4. 3-Phospho-D-glycerate <=> 3-Phospho-D-glyceroyl phosphate. Reaction R01512.
5. 3-Phospho-D-glyceroyl phosphate <=> D-Glyceraldehyde 3-phosphate. Reaction R01061 (gap), as in step 6 of module M00001.
6. D-Glyceraldehyde 3-phosphate <=> Glycerone phosphate. Reaction R01015 (HF024_10380), as in step 5 of module M00001.
7. Glycerone phosphate + D-Glyceraldehyde 3-phosphate <=> D-Fructose 1,6-bisphosphate. Reaction R01068 (fbaA, HF024_14300), as in step 4 of module M00001.
8. D-Fructose 1,6-bisphosphate => D-Fructose 6-phosphate. D-Fructose 1,6-bisphosphate + H2O <=> D-Fructose 6-phosphate + Orthophosphate (R00762, EC 3.1.3.11). Catalysed by fructose-1,6-bisphosphatase II: glpX (HF024_12500).

[Pyruvate oxidation, pyruvate => acetyl-CoA (module M00307, complete in this genome)]
1. Pyruvate + Thiamin diphosphate => 2-(alpha-Hydroxyethyl)thiamine diphosphate. Pyruvate + Thiamin diphosphate <=> 2-(alpha-Hydroxyethyl)thiamine diphosphate + CO2 (R00014, EC 1.2.4.1). Catalysed by pyruvate dehydrogenase E1 component: aceE (HF024_09755).
2. 2-(alpha-Hydroxyethyl)thiamine diphosphate + Enzyme N6-(lipoyl)lysine <=> [Dihydrolipoyllysine-residue acetyltransferase] S-acetyldihydrolipoyllysine + Thiamin diphosphate (R03270, EC 1.2.4.1). Catalysed by pyruvate dehydrogenase E1 component: aceE.
3. [Dihydrolipoyllysine-residue acetyltransferase] S-acetyldihydrolipoyllysine <=> Acetyl-CoA + Enzyme N6-(dihydrolipoyl)lysine. Acetyl-CoA + Enzyme N6-(dihydrolipoyl)lysine <=> CoA + [Dihydrolipoyllysine-residue acetyltransferase] S-acetyldihydrolipoyllysine (R02569, EC 2.3.1.12). Catalysed by pyruvate dehydrogenase E2 component (dihydrolipoyllysine-residue acetyltransferase): sucB (HF024_11275).
- Alternative to steps 1-3: Pyruvate => Acetyl-CoA. Pyruvate + CoA + NAD+ <=> Acetyl-CoA + CO2 + NADH + H+ (R00209, EC 1.2.1.104). Catalysed by pyruvate dehydrogenase E1 component: aceE; dihydrolipoyl dehydrogenase: lpdA (HF024_11270); pyruvate dehydrogenase E2 component (dihydrolipoyllysine-residue acetyltransferase): sucB.
4. Enzyme N6-(dihydrolipoyl)lysine <=> Enzyme N6-(lipoyl)lysine. Enzyme N6-(dihydrolipoyl)lysine + NAD+ <=> Enzyme N6-(lipoyl)lysine + NADH + H+ (R07618, EC 1.8.1.4). Catalysed by dihydrolipoyl dehydrogenase: lpdA.

[Further reactions]
- alpha-D-Glucose <=> beta-D-Glucose (R01602, EC 5.1.3.3). Catalysed by aldose 1-epimerase: HF024_03140.
- beta-D-Glucose => beta-D-Glucose 6-phosphate. ATP + beta-D-Glucose <=> ADP + beta-D-Glucose 6-phosphate (R01600, EC 2.7.1.2). Catalysed by glucokinase: HF024_00685.
- alpha-D-Glucose 6-phosphate <=> beta-D-Glucose 6-phosphate (R02739, EC 5.3.1.9). Catalysed by glucose-6-phosphate isomerase: HF024_10350.
- alpha-D-Glucose 6-phosphate <=> beta-D-Fructose 6-phosphate (R02740, EC 5.3.1.9). Catalysed by glucose-6-phosphate isomerase: HF024_10350.
- D-Fructose 6-phosphate <=> D-Fructose 1,6-bisphosphate. Diphosphate + D-Fructose 6-phosphate <=> Orthophosphate + D-Fructose 1,6-bisphosphate (R00764, EC 2.7.1.90). Catalysed by ATP-dependent phosphofructokinase / diphosphate-dependent phosphofructokinase: HF024_07035.
- Acetate => Acetyl-CoA. ATP + Acetate + CoA <=> AMP + Diphosphate + Acetyl-CoA (R00235, EC 6.2.1.1). Catalysed by acetyl-CoA synthetase: acs (HF024_02485), acs (HF024_04590).
- Acetaldehyde <=> Acetate. Acetaldehyde + NAD+ + H2O <=> Acetate + NADH + H+ (R00710, EC 1.2.1.3). Catalysed by aldehyde dehydrogenase (NAD+): HF024_07240.
- Ethanol <=> Acetaldehyde. Ethanol + NADP+ <=> Acetaldehyde + NADPH + H+ (R00746, EC 1.1.1.2). Catalysed by alcohol dehydrogenase (NADP+): HF024_18650.
- Ethanol <=> Acetaldehyde. Ethanol + NAD+ <=> Acetaldehyde + NADH + H+ (R00754, EC 1.1.1.1). Catalysed by alcohol dehydrogenase: HF024_06115, HF024_06350; alcohol dehydrogenase, propanol-preferring: HF024_07310, HF024_13885, HF024_13935.
- D-Glucose 1-phosphate <=> alpha-D-Glucose 6-phosphate (R00959, EC 5.4.2.2). Catalysed by phosphoglucomutase: HF024_01530.
- Salicin 6-phosphate => beta-D-Glucose 6-phosphate. Salicin 6-phosphate + H2O <=> Salicyl alcohol + beta-D-Glucose 6-phosphate (R05134, EC 3.2.1.86). Catalysed by 6-phospho-beta-glucosidase: HF024_06450.
- Arbutin 6-phosphate => beta-D-Glucose 6-phosphate. Arbutin 6-phosphate + H2O <=> Hydroquinone + beta-D-Glucose 6-phosphate (R05133, EC 3.2.1.86). Catalysed by 6-phospho-beta-glucosidase: HF024_06450.

[Modules complete in this genome]
- Glycolysis, core module involving three-carbon compounds (M00002)
- Gluconeogenesis, oxaloacetate => fructose-6P (M00003)
- Glycolysis (Embden-Meyerhof pathway), glucose => pyruvate (M00001)
- Pyruvate oxidation, pyruvate => acetyl-CoA (M00307)
